Organism: Secale cereale
Source: MapMan bin assignment (PLAZA 5.0)

Genes assigned to this bin (9):
GWHGASIY007761 GWHGASIY043870 GWHGASIY016566 GWHGASIY025612 GWHGASIY019495 GWHGASIY015701 GWHGASIY009730 GWHGASIY025613 GWHGASIY027125

MapMan bin: Lipid metabolism > lipid degradation > triacylglycerol lipase activities > monoacylglycerol lipase
Identifier: 5.7.1.1
Parent bin: Lipid metabolism > lipid degradation > triacylglycerol lipase activities
